L-serine biosynthesis in Paenibacillus agri

Class: Amino-acid biosynthesis. Proteins placed by automatic annotation (unreviewed entries).

Sub-pathway: L-serine from 3-phospho-D-glycerate
Step 1 of 3: phosphoglycerate dehydrogenase (EC 1.1.1.95); 2-oxoglutarate reductase (EC 1.1.1.399). Genes: HPT30_23450 (A0A850ES11)
  (2R)-3-phosphoglycerate + NAD(+) = 3-phosphooxypyruvate + NADH + H(+) [RHEA:12641]
  (R)-2-hydroxyglutarate + NAD(+) = 2-oxoglutarate + NADH + H(+) [RHEA:49612]
Step 2 of 3: phosphoserine transaminase (EC 2.6.1.52). Genes: serC (HPT30_25820, A0A850ET81)
  O-phospho-L-serine + 2-oxoglutarate = 3-phosphooxypyruvate + L-glutamate [RHEA:14329]
  4-(phosphooxy)-L-threonine + 2-oxoglutarate = (R)-3-hydroxy-2-oxo-4-phosphooxybutanoate + L-glutamate [RHEA:16573]
